L-tyrosine biosynthesis in Nocardioides silvaticus

Class: Amino-acid biosynthesis. Proteins placed by automatic annotation (unreviewed entries).

Sub-pathway: (4-hydroxyphenyl)pyruvate from prephenate (NAD(+) route)
Step 1 of 1: prephenate dehydrogenase (EC 1.3.1.12). Genes: DJ010_08015 (A0A316TP65)
  prephenate + NAD(+) = 3-(4-hydroxyphenyl)pyruvate + CO2 + NADH [RHEA:13869]
